A KEGG organism pathway
Organism: Sturnira hondurensis (Eukaryotes > Animals > Mammals > Chiroptera)
Genes are placed on KEGG's reference pathway by orthology. The organism may not use every step.

Interactions and regulation (reference wiring, genes placed by orthology)
  Key: -> activation, -| inhibition, => induced expression, =| repressed expression, --- binding, -+- dissociation, ..> indirect effect, -/- lost interaction, ... state change.
  CGA -> LHCGR
  LHCGR -> 118996538 [GNAS]/118996540 [GNAS]
  118996538 [GNAS]/118996540 [GNAS] -> ADCY1 group (ADCY1, ADCY2, ADCY3, ADCY4, ADCY5, ADCY6, ADCY7, ADCY8, ADCY9); PLA2G4A
  ADCY1 group -> 3',5'-Cyclic AMP
  3',5'-Cyclic AMP -> PRKACA/PRKACB; PLA2G4A; 118976680 [ACOT1_2_4]
  PRKACA/PRKACB => STAR; CYP17A1; HSD3B2 (indirect effect)
  INS -> INSR
  IGF1 -> IGF1R
  CGA/FSHB -> FSHR
  FSHR -> 118996538 [GNAS]/118996540 [GNAS]
  PRKACA/PRKACB => CYP19A1; HSD17B2/118977133 [AKR1C3]; HSD17B1/HSD17B7 (indirect effect)

Genes
  HSD17B1 (118978127): 17beta-estradiol 17-dehydrogenase [K00044; EC 1.1.1.62]
  HSD3B2 (118981952): 3beta-hydroxy-Delta5-steroid dehydrogenase / steroid Delta-isomerase [K00070; EC 1.1.1.145, 5.3.3.1]
  ALOX5 (118994142): polyunsaturated fatty acid 5-lipoxygenase isoform X1 [K00461; EC 1.13.11.34]
  CYP11A1 (118987828): cholesterol monooxygenase (side-chain-cleaving) [K00498; EC 1.14.15.6]
  CYP17A1 (118999460): steroid 17alpha-monooxygenase / 17alpha-hydroxyprogesterone deacetylase [K00512; EC 1.14.14.19, 1.14.14.32]
  118976680: acyl-coenzyme A thioesterase 1/2/4 [K01068; EC 3.1.2.2]
  118977133: aldo-keto reductase family 1 member C3 [K04119; EC 1.1.1.51, 1.1.1.188, 1.1.1.213, 1.1.1.357]
  FSHR (118988890): follicle stimulating hormone receptor [K04247]
  LHCGR (118988889): lutropin-choriogonadotropic hormone receptor [K04248]
  PRKACA (118984085): cAMP-dependent protein kinase catalytic subunit alpha [K04345; EC 2.7.11.11]
  PRKACB (118997372): cAMP-dependent protein kinase catalytic subunit beta isoform X1 [K04345; EC 2.7.11.11]
  INS (118988340): insulin [K04526]
  INSR (118987715): insulin receptor isoform X1 [K04527; EC 2.7.10.1]
  118996538: guanine nucleotide-binding protein G(s) subunit alpha-like isoform X1 [K04632]
  118996540: neuroendocrine secretory protein 55-like [K04632]
  IGF1R (118992013): insulin-like growth factor 1 receptor isoform X1 [K05087; EC 2.7.10.1]
  FSHB (118983209): follitropin subunit beta [K05250]
  IGF1 (119002367): insulin-like growth factor I isoform X1 [K05459]
  BMP15 (118981034): bone morphogenetic protein 15 [K05498]
  118987754: cytochrome P450 family 1 subfamily A1 [K07408; EC 1.14.14.1]
  CYP1B1 (119001228): cytochrome P450 family 1 subfamily B1 [K07410; EC 1.14.14.1]
  CYP19A1 (118992519): aromatase [K07434; EC 1.14.14.14]
  ADCY1 (118983483): adenylate cyclase type 1 isoform X1 [K08041; EC 4.6.1.1]
  ADCY2 (118998674): adenylate cyclase type 2 isoform X1 [K08042; EC 4.6.1.1]
  ADCY3 (119001392): adenylate cyclase type 3 isoform X1 [K08043; EC 4.6.1.1]
  ADCY4 (118980863): adenylate cyclase type 4 isoform X1 [K08044; EC 4.6.1.1]
  ADCY5 (118990736): adenylate cyclase type 5 isoform X1 [K08045; EC 4.6.1.1]
  ADCY6 (118976509): adenylate cyclase type 6 [K08046; EC 4.6.1.1]
  ADCY7 (119001137): adenylate cyclase type 7 isoform X1 [K08047; EC 4.6.1.1]
  ADCY8 (118988683): adenylate cyclase type 8 isoform X1 [K08048; EC 4.6.1.1]
  ADCY9 (118975805): adenylate cyclase type 9 [K08049; EC 4.6.1.1]
  CGA (118982323): glycoprotein hormones alpha chain [K08522]
  PTGS2 (118979157): prostaglandin G/H synthase 2 [K11987; EC 1.14.99.1]
  HSD17B2 (118983035): 17beta-estradiol 17-dehydrogenase / 3alpha(17beta)-hydroxysteroid dehydrogenase (NAD+) [K13368; EC 1.1.1.62, 1.1.1.239]
  HSD17B7 (118979201): 17beta-estradiol 17-dehydrogenase / 3beta-hydroxysteroid 3-dehydrogenase [K13373; EC 1.1.1.62, 1.1.1.270]
  SCARB1 (118991006): scavenger receptor class B member 1 isoform X1 [K13885]
  PLA2G4A (118979140): cytosolic phospholipase A2 [K16342; EC 3.1.1.4]
  BMP6 (118986432): bone morphogenetic protein 6 [K16620]
  STAR (118993171): steroidogenic acute regulatory protein, mitochondrial [K16931]

The pathway described above: Ovarian steroidogenesis - Sturnira hondurensis
KEGG pathway shon04913
Class: Organismal Systems > Endocrine system
